Riboflavin biosynthesis in Sphingobacterium nematocida

Class: Cofactor biosynthesis. Proteins placed by automatic annotation (unreviewed entries).

Sub-pathway: 2-hydroxy-3-oxobutyl phosphate from D-ribulose 5-phosphate
Step 1 of 1: 3,4-dihydroxy-2-butanone-4-phosphate synthase (EC 4.1.99.12); GTP cyclohydrolase II (EC 3.5.4.25). Genes: ribBA (SAMN05660841_00769, A0A1T5BKK9)
  D-ribulose 5-phosphate = (2S)-2-hydroxy-3-oxobutyl phosphate + formate + H(+) [RHEA:18457]
  GTP + 4 H2O = 2,5-diamino-6-hydroxy-4-(5-phosphoribosylamino)-pyrimidine + formate + 2 phosphate + 3 H(+) [RHEA:23704]

Sub-pathway: 5-amino-6-(D-ribitylamino)uracil from GTP
Step 2 of 4: diaminohydroxyphosphoribosylaminopyrimidine deaminase (EC 3.5.4.26); 5-amino-6-(5-phosphoribosylamino)uracil reductase (EC 1.1.1.193). Genes: SAMN05660841_02605 (A0A1T5EIV7)
  2,5-diamino-6-hydroxy-4-(5-phosphoribosylamino)-pyrimidine + H2O + H(+) = 5-amino-6-(5-phospho-D-ribosylamino)uracil + NH4(+) [RHEA:21868]
  5-amino-6-(5-phospho-D-ribitylamino)uracil + NADP(+) = 5-amino-6-(5-phospho-D-ribosylamino)uracil + NADPH + H(+) [RHEA:17845]

Sub-pathway: riboflavin from 2-hydroxy-3-oxobutyl phosphate and 5-amino-6-(D-ribitylamino)uracil
Step 1 of 2: 6,7-dimethyl-8-ribityllumazine synthase (EC 2.5.1.78). Genes: ribH (SAMN05660841_02757, A0A1T5ES88)
  (2S)-2-hydroxy-3-oxobutyl phosphate + 5-amino-6-(D-ribitylamino)uracil = 6,7-dimethyl-8-(1-D-ribityl)lumazine + phosphate + 2 H2O + H(+) [RHEA:26152]
